Gut microbiome atlas model msp_0723: Glycerolipid metabolism
Organism: unclassified Clostridiales 5 (metagenomic species pangenome msp_0723)
12 reactions.
The model file names no subsystems; reactions are grouped by the subsystem or pathway that their identifiers have in BiGG, VMH, KEGG or MetaCyc, so a group may be only a fragment of its pathway.

- ATP + Glycerone -> ADP + Glycerone-phosphate in the cytosol. ATP:glycerone phosphotransferase (EC 2.7.1.29), no gene assigned.
- NADH + H+ + D-Glyceraldehyde -> NAD + Glycerol in the cytosol. Glycerol:NAD+ oxidoreductase (EC 1.1.1.1, 1.1.1.2, 1.1.1.21, 1.1.1.72), no gene assigned.
- ATP + Glycerol -> ADP + Glycerol-3-phosphate in the cytosol. ATP:glycerol 3-phosphotransferase (EC 2.7.1.30), no gene assigned.
- Glycerol-3-phosphate + Acyl-CoA -> CoA + 1-Acyl-sn-glycerol 3-phosphate in the cytosol. acyl-CoA:sn-glycerol-3-phosphate 1-O-acyltransferase (EC 2.3.1.15), no gene assigned.
- 1-Acyl-sn-glycerol 3-phosphate + Acyl-CoA -> CoA + 1,2-diacyl-sn-glycerol 3-phosphate in the cytosol. 1-acylglycerol-3-phosphate O-acyltransferase (EC 2.3.1.51), no gene assigned.
- NADPH + H+ + D-Glyceraldehyde -> NADP + Glycerol in the cytosol. Glycerol:NADP+ oxidoreductase (EC 1.1.1.1, 1.1.1.2, 1.1.1.21, 1.1.1.72), no gene assigned.
- H2O + Glyceride -> Carboxylic acid + H+ + Glycerol in the cytosol. Glycerol-ester acylhydrolase (EC 3.1.1.23, 3.1.1.79), no gene assigned.
- H2O + NAD + D-Glyceraldehyde -> NADH + 2 H+ + Glycerate in the cytosol. D-Glyceraldehyde:NAD+ oxidoreductase (EC 1.2.1.3), no gene assigned.
- ATP + 1,2-Diacyl-sn-glycerol -> ADP + 1,2-diacyl-sn-glycerol 3-phosphate in the cytosol. ATP:1,2-diacylglycerol 3-phosphotransferase (EC 2.7.1.107), no gene assigned.
- UDP-glucose + 1,2-Diacyl-sn-glycerol <-> UDP + Glcbeta1->3acyl2Gro in the cytosol. UDPglucose:1,2-diacylglycerol 3-D-glucosyltransferase (EC 2.4.1.157), no gene assigned.
- UDP-glucose + Glcbeta1->3acyl2Gro <-> UDP + Diglucosyl-diacylglycerol in the cytosol. Diglucosyl diacylglycerol synthase (EC 2.4.1.-), no gene assigned.
- H2O + DGDG -> Galactose + MGDG in the cytosol. Digalactosyl-diacylglycerol galactohydrolase (EC 3.2.1.22), no gene assigned.